RBBP4
Organism: Homo sapiens

Predicted complexes listed under this subunit:
- RBBP4, CHD5, ASF1B [hu.MAP]
- NT5C2, RBBP4, ASF1B [hu.MAP]
- RBBP4, MTA1, RBBP7 [hu.MAP2]
- SMARCA5, NASP, RBBP4 [hu.MAP2]
- CENPA, RBBP4, RBBP7, HJURP [CFinder, Compleat]
- SMARCA1, RBBP4, BPTF, PWWP2B, ZNF512B [hu.MAP3]
- CAPN3, SMARCA1, RBBP4, CHAF1A, PELO, WRAP53 [hu.MAP2]
- SAP30, RBBP4, RBBP7, BRMS1L, HDAC2, ING2 [CFinder, Compleat]
- ESR1, XRCC6, CDKN1A, MDM2, RBBP4, CREBBP [CFinder, Compleat]
- EED, RBBP4, PPP1R8, SUZ12, EZH2, HDAC2, JARID2 [CFinder, Compleat]
- SMARCA1, RBBP4, BPTF, SHPRH, RBBP7, PWWP2B, ZBTB2, CHD5, GATAD2B, ZNF512B [hu.MAP3]
- HAT1, SMARCA1, RBBP4, BPTF, NPAT, SHPRH, RBBP7, PWWP2B, CCDC71, ZNF521, ZNF512B, SALL1 [hu.MAP3]
- SMARCA1, RBBP4, BPTF, SHPRH, RBBP7, PWWP2B, ZBTB2, CHD5, GATAD2B, ZNF512B, MBD2, SALL4 [hu.MAP3]
- CDK2AP1, MTA2, MBD3, RBBP4, CHD3, CHD4, GATAD2A, ZBTB2, CHD5, GATAD2B, HDAC2, MTA3, ASF1B, ZNF219, MBD2 [hu.MAP]
- PHF20L1, CDK2AP1, SMARCA5, MTA2, MBD3, SMARCA1, RBBP4, CHD3, MTA1, CHD4, RBBP7, ZNF423, GATAD2A, CHD5, MBD3L1, GATAD2B, SYMPK, ZNF521, MTA3, BCL11A, ZNF219, MBD2 [hu.MAP2]
- CDK2AP1, MTA2, MBD3, ERCC6, SMARCA1, TCF7, RBBP4, BPTF, CHD3, MTA1, CHD4, SHPRH, RBBP7, ZNF423, PWWP2B, GATAD2A, ZNF687, ZBTB2, CHD5, GATAD2B, ZNF592, HDAC2, ZNF521, ZNF512B, PWWP2A, MTA3, BCL11B, ZNF219, MBD2, TRPS1, ZNF639, SALL4, ZMYND8 [hu.MAP3]
- CDK2AP1, MTA2, MBD3, SMARCA1, TCF7, ERCC6, RBBP4, BPTF, CHD3, MTA1, CHD4, SHPRH, RBBP7, ZNF423, PWWP2B, GATAD2A, ZNF687, ZBTB2, CHD5, GATAD2B, ZNF592, HDAC2, ZNF521, ZNF512B, PWWP2A, MTA3, BCL11B, ZNF219, MBD2, TRPS1, ZNF639, SALL4, ZMYND8 [hu.MAP3]
- CDK2AP1, MTA2, MBD3, ERCC6, SMARCA1, TCF7, RBBP4, BPTF, CHD3, MTA1, CHD4, SHPRH, RBBP7, ZNF423, PWWP2B, GATAD2A, ZNF687, ZBTB2, BEND7, CHD5, ZNF296, MBD3L1, GATAD2B, ZNF592, HDAC2, ZNF521, ZNF512B, PWWP2A, MTA3, BCL11B, ZNF219, MBD2, TRPS1, ZNF639, SALL4, ZMYND8 [hu.MAP3]
- CDK2AP1, MTA2, MBD3, SMARCA1, TCF7, ERCC6, RBBP4, BPTF, CHD3, MTA1, CHD4, SHPRH, RBBP7, ZNF423, PWWP2B, GATAD2A, ZNF687, ZBTB2, BEND7, CHD5, ZNF296, MBD3L1, GATAD2B, ZNF592, HDAC2, ZNF521, ZNF512B, PWWP2A, MTA3, BCL11B, ZNF219, MBD2, TRPS1, ZNF639, SALL4, ZMYND8 [hu.MAP3]
- EPOP, TERT, HAT1, TNRC18, PHF1, SIN3B, SAP30, EED, IL1A, SMARCA1, ARID4A, KDM5A, FOXK1, FOXK2, MXD1, RBBP4, BPTF, SHPRH, SUZ12, EZH2, RBBP7, SKIDA1, ARID4B, BRMS1L, PHF19, PWWP2B, AEBP2, ZNF704, EMSY, TGIF2LX, CCDC71, CHD5, GATAD1, EZH1, JARID2, LCOR, PHF12, SIN3A, TGIF2, SAP130, ING2, SUDS3, SAP30L, BRMS1, SINHCAF, BAHCC1, RERE, DKK2, ING1, MTF2 [hu.MAP3]